Organism: Pongo abelii. Proteins placed by automatic annotation (unreviewed entries).

Sub-pathway: (S)-lactate from pyruvate
Step 1 of 1: L-lactate dehydrogenase (EC 1.1.1.27). Genes: LDHA (H2NDY2), LDHAL6B (H2NND7), LDHC (A0A2J8UQM7), LDHB (A0A6D2XUS2), LDHAL6A (A0A6D2XVD2)
  (S)-lactate + NAD(+) = pyruvate + NADH + H(+) [RHEA:23444]

Pathway: pyruvate fermentation to lactate (fermentation) in Pongo abelii.
